# TGF-beta signaling pathway - Teleopsis dalmanni (Malaysian stalk-eyed fly)
KEGG pathway tda04350
Organism: Teleopsis dalmanni (Malaysian stalk-eyed fly) (Eukaryotes > Animals > Insects > Diptera)
Derived from the reference map by orthology, which does not show that the pathway is active here.
Class: Environmental Information Processing > Signal transduction

The transforming growth factor-beta (TGF-beta) family members, which include TGF-betas, activins and bone morphogenetic proteins (BMPs), are structurally related secreted cytokines found in species ranging from worms and insects to mammals. A wide spectrum of cellular functions such as proliferation, apoptosis, differentiation and migration are regulated by TGF-beta family members. TGF-beta family member binds to the Type II receptor and recruits Type I, whereby Type II receptor phosphorylates and activates Type I. The Type I receptor, in turn, phosphorylates receptor-activated Smads ( R-Smads: Smad1, Smad2, Smad3, Smad5, and Smad8). Once phosphorylated, R-Smads associate with the co-mediator Smad, Smad4, and the heteromeric complex then translocates into the nucleus. In the nucleus, Smad complexes activate specific genes through cooperative interactions with other DNA-binding and coactivator (or co-repressor) proteins.

## Interactions and regulation (reference wiring, genes placed by orthology)
- Key: -> activation, -| inhibition, => induced expression, =| repressed expression, --- binding, -+- dissociation, ..> indirect effect, -/- lost interaction, ... state change.
- 119662278 [BMP4]/119687217 [BMP4] -> tkv/sax/119674201 [ACVR1]
- tkv/sax/119674201 [ACVR1] -> Mad/119672458 [SMAD1] (phosphorylation)
- tkv/sax/119674201 [ACVR1] --- wit
- sog/119672676 [CHRD] -| 119662278 [BMP4] group (119662278 [BMP4], 119687217 [BMP4], 119670513 [BMP7], 119670519 [BMP7], 119670811 [BMP7])
- 119662278 [BMP4] group -> wit
- Mad/119672458 [SMAD1] -> Med
- the complex of Med + Mad/119672458 [SMAD1] => emc
- rl -| Mad/119672458 [SMAD1]; Smox
- Smox -> Med
- 119677488 [TMEM53]/119679819 [TMEM53]/119687616 [TMEM53] -| Mad/119672458 [SMAD1]
- 119678106 [LEMD3]/119681729 [LEMD3] -| Mad/119672458 [SMAD1]; Smox
- babo/119662983 [TGFBR1] -> Smox (phosphorylation)
- Smurf -| babo/119662983 [TGFBR1]
- 119677378 [MADHIP]/119682289 [MADHIP] -+- Smox
- the complex of Med + Smox -> the complex of Dp + E2f2 + 119672139 [RBL1]/119674967 [RBL1]
- the complex of Dp + E2f2 + 119672139 [RBL1]/119674967 [RBL1] =| Myc
- the complex of SkpA group (SkpA, 119666486 [SKP1], 119685123 [SKP1], 119688363 [SKP1]) + Cul1/119674904 [CUL1]/119678608 [CUL1] + Roc1a group (Roc1a, 119661908 [RBX1], 119671315 [RBX1], 119671343 [RBX1], 119671347 [RBX1], 119672072 [RBX1], 119677018 [RBX1], 119679884 [RBX1], 119680239 [RBX1], 119685952 [RBX1], 119685953 [RBX1], 119687493 [RBX1], 119688891 [RBX1], 119689574 [RBX1], 119689652 [RBX1]) -| Smox
- Snoo --- HDAC1 group (HDAC1, 119668589 [HDAC1_2], 119678528 [HDAC1_2], 119680370 [HDAC1_2])
- the complex of Snoo + HDAC1 group -| Med
- 119679615 [TGIF1]/119679860 [TGIF1] -| Smox
- sax/119674201 [ACVR1] -> Smox (phosphorylation)
- 119675054 [RHOA]/119678342 [RHOA] -> 119670248 [ROCK1]
- mts/119685262 [PPP2R1]/Pp2A-29B -> S6k (dephosphorylation)

## Genes
- sog (119670943): dorsal-ventral patterning protein Sog [K04657]
- 119672676: dorsal-ventral patterning protein Sog-like [K04657]
- 119662278: protein decapentaplegic-like [K04662]
- 119687217: protein decapentaplegic-like [K04662]
- 119670513: protein 60A-like [K16621]
- 119670519: protein 60A-like [K16621]
- 119670811: protein 60A-like [K16621]
- loh (119688156): thrombospondin type-1 domain-containing protein 4 isoform X1 [K23377]
- 119689183: thrombospondin type-1 domain-containing protein 4-like [K23377]
- tkv (119687510): bone morphogenetic protein receptor type-1B isoform X1 [K13578; EC 2.7.11.30]
- 119674201: activin receptor type-1-like [K04675; EC 2.7.11.30]
- sax (119682894): activin receptor type-1 isoform X1 [K04675; EC 2.7.11.30]
- wit (119667827): bone morphogenetic protein receptor type-2 [K04671; EC 2.7.11.30]
- babo (119662969): TGF-beta receptor type-1 isoform X1 [K04674; EC 2.7.11.30]
- 119662983: TGF-beta receptor type-1-like [K04674; EC 2.7.11.30]
- 119675870: activin receptor type-2B-like [K13596; EC 2.7.11.30]
- 119679558: activin receptor type-2B-like [K13596; EC 2.7.11.30]
- 119672458: protein mothers against dpp-like [K04676]
- Mad (119688003): protein mothers against dpp isoform X1 [K04676]
- Smox (119669775): mothers against decapentaplegic homolog 3 [K23605]
- Med (119680559): mothers against decapentaplegic homolog 4 [K04501]
- Smurf (119677371): E3 ubiquitin-protein ligase Smurf1 isoform X1 [K04678; EC 2.3.2.26]
- 119677378: zinc finger FYVE domain-containing protein 9-like [K04679]
- 119682289: zinc finger FYVE domain-containing protein 9-like [K04679]
- 119661908: RING-box protein 1A-like [K03868; EC 2.3.2.32]
- Roc1a (119669149): RING-box protein 1A [K03868; EC 2.3.2.32]
- 119671315: RING-box protein 1-like [K03868; EC 2.3.2.32]
- 119671343: RING-box protein 1-like [K03868; EC 2.3.2.32]
- 119671347: RING-box protein 1-like [K03868; EC 2.3.2.32]
- 119672072: RING-box protein 1A [K03868; EC 2.3.2.32]
- 119677018: RING-box protein 1-like [K03868; EC 2.3.2.32]
- 119679884: RING-box protein 1-like [K03868; EC 2.3.2.32]
- 119680239: RING-box protein 1-like [K03868; EC 2.3.2.32]
- 119685952: RING-box protein 1-like [K03868; EC 2.3.2.32]
- 119685953: RING-box protein 1-like [K03868; EC 2.3.2.32]
- 119687493: RING-box protein 1b-like [K03868; EC 2.3.2.32]
- 119688891: RING-box protein 1A-like [K03868; EC 2.3.2.32]
- 119689574: RING-box protein 1A-like [K03868; EC 2.3.2.32]
- 119689652: RING-box protein 1b-like [K03868; EC 2.3.2.32]
- 119674904: cullin homolog 1-like [K03347]
- Cul1 (119677498): cullin homolog 1 isoform X1 [K03347]
- 119678608: cullin homolog 1-like [K03347]
- 119666486: E3 ubiquitin ligase complex SCF subunit sconC-like [K03094]
- SkpA (119669146): S-phase kinase-associated protein 1 [K03094]
- 119685123: E3 ubiquitin ligase complex SCF subunit sconC-like [K03094]
- 119688363: S-phase kinase-associated protein 1-like [K03094]
- rl (119689210): mitogen-activated protein kinase ERK-A [K04371; EC 2.7.11.24]
- 119677488: uncharacterized protein LOC119677488 isoform X1 [K28359]
- 119679819: uncharacterized protein LOC119679819 isoform X1 [K28359]
- 119687616: transmembrane protein 53 isoform X1 [K28359]
- 119678106: inner nuclear membrane protein Man1-like [K19410]
- 119681729: inner nuclear membrane protein Man1-like [K19410]
- 119675054: ras-like GTP-binding protein Rho1 [K04513]
- 119678342: ras-like GTP-binding protein Rho1 [K04513]
- 119670248: rho-associated protein kinase 1 isoform X1 [K04514; EC 2.7.11.39]
- 119685262: serine/threonine-protein phosphatase PP2A 65 kDa regulatory subunit-like [K03456]
- Pp2A-29B (119687612): serine/threonine-protein phosphatase PP2A 65 kDa regulatory subunit isoform X1 [K03456]
- mts (119687321): serine/threonine-protein phosphatase PP2A [K04382; EC 3.1.3.16]
- S6k (119668222): ribosomal protein S6 kinase beta-2 [K04688; EC 2.7.11.1]
- emc (119670083): protein extra-macrochaetae [K17696]
- 119672139: retinoblastoma family protein-like [K04681]
- 119674967: retinoblastoma family protein-like [K04681]
- E2f2 (119690144): transcription factor E2F2 [K04682]
- Dp (119680969): transcription factor Dp isoform X1 [K04683]
- nej (119671138): histone acetyltransferase p300 isoform X1 [K04498; EC 2.3.1.48]
- Snoo (119688943): putative uncharacterized protein DDB_G0282133 [K26503]
- HDAC1 (119668223): histone deacetylase HDAC1 [K06067; EC 3.5.1.98]
- 119668589: histone deacetylase HDAC1-like [K06067; EC 3.5.1.98]
- 119678528: histone deacetylase HDAC1 [K06067; EC 3.5.1.98]
- 119680370: histone deacetylase HDAC1-like [K06067; EC 3.5.1.98]
- 119679615: uncharacterized protein LOC119679615 isoform X1 [K19383]
- 119679860: uncharacterized protein LOC119679860 isoform X1 [K19383]
- Myc (119670996): myc protein [K04377]
